Organism: Homo sapiens

Components:
- HERC2 (E3 ubiquitin-protein ligase HERC2, UniProt O95714)
- PRIMPOL (DNA-directed primase/polymerase protein, UniProt Q96LW4)
- MAP7D2 (MAP7 domain-containing protein 2, UniProt Q96T17)
- SPZ1 (Spermatogenic leucine zipper protein 1, UniProt Q9BXG8)
- ZNF286A (Zinc finger protein 286A, UniProt Q9HBT8)
- USP16 (Ubiquitin carboxyl-terminal hydrolase 16, UniProt Q9Y5T5)

hu.MAP: huMAP3_06720.1
Evidence: machine learning method evidence used in automatic assertion (ECO:0008004)

Complex: Predicted complex HERC2-MAP7D2-PRIMPOL-SPZ1 and others
Complex Portal accession: CPX-20129